7-cyano-7-deazaguanine biosynthesis in Novosphingobium fluoreni

Class: Purine metabolism. Proteins placed by automatic annotation (unreviewed entries).

Member: 7-carboxy-7-deazaguanine synthase (EC 4.3.99.3). Genes: queE (GGR39_001070, A0A7W6C2U0)
  6-carboxy-5,6,7,8-tetrahydropterin + H(+) = 7-carboxy-7-carbaguanine + NH4(+) [RHEA:27974]
Member: 7-cyano-7-deazaguanine synthase (EC 6.3.4.20). Genes: queC (GGR39_000310, A0A7W6C361)
  7-carboxy-7-carbaguanine + NH4(+) + 2 ATP = 7-cyano-7-carbaguanine + 2 AMP + 2 diphosphate + 2 H(+) [RHEA:27982]
